A KEGG organism pathway
Organism: Borrelia lusitaniae (Prokaryotes > Bacteria > Spirochaetota > Borreliella)
Derived from the reference map by orthology, which does not show that the pathway is active here.

[Genes]
  secD (QIA24_03990): protein translocase subunit SecD [K03072]
  secF (QIA24_03995): protein translocase subunit SecF [K03074]
  secE (QIA24_02640): preprotein translocase subunit SecE [K03073]
  secG (QIA24_00970): preprotein translocase subunit SecG [K03075]
  secY (QIA24_03195): preprotein translocase subunit SecY [K03076]
  yajC (QIA24_03985): preprotein translocase subunit YajC [K03210]
  yidC (QIA24_02895): membrane protein insertase YidC [K03217]
  secA (QIA24_01450): preprotein translocase subunit SecA [K03070; EC 7.4.2.8]
  ftsY (QIA24_01080): signal recognition particle-docking protein FtsY [K03110]
  ffh (QIA24_04200): signal recognition particle protein [K03106; EC 3.6.5.4]

The pathway described above: Bacterial secretion system - Borrelia lusitaniae
KEGG pathway blus03070
Class: Environmental Information Processing > Membrane transport
